# Glycolysis / Gluconeogenesis - Desulfovibrio mangrovi
KEGG pathway psyf00010
Organism: Desulfovibrio mangrovi (Prokaryotes > Bacteria > Thermodesulfobacteriota > Desulfovibrio)
Derived from the reference map by orthology, which does not show that the pathway is active here.
Only part of this genome's gene assignments is listed here.
Class: Metabolism > Carbohydrate metabolism

Glycolysis is the process of converting glucose into pyruvate and generating small amounts of ATP (energy) and NADH (reducing power). It is a central pathway that produces important precursor metabolites: six-carbon compounds of glucose-6P and fructose-6P and three-carbon compounds of glycerone-P, glyceraldehyde-3P, glycerate-3P, phosphoenolpyruvate, and pyruvate. Acetyl-CoA, another important precursor metabolite, is produced by oxidative decarboxylation of pyruvate. When the enzyme genes of this pathway are examined in completely sequenced genomes, the reaction steps of three-carbon compounds from glycerone-P to pyruvate form a conserved core module, which is found in almost all organisms and which sometimes contains operon structures in bacterial genomes. Gluconeogenesis is a synthesis pathway of glucose from noncarbohydrate precursors. It is essentially a reversal of glycolysis with minor variations of alternative paths.

Glycolysis (Embden-Meyerhof pathway), glucose => pyruvate (module M00001, complete in this genome):
1. alpha-D-Glucose => alpha-D-Glucose 6-phosphate. ATP + alpha-D-Glucose <=> ADP + alpha-D-Glucose 6-phosphate (R01786, EC 2.7.1.2). Catalysed by glucokinase: N1030_02930.
2. alpha-D-Glucose 6-phosphate <=> D-Fructose 6-phosphate (R13199, EC 5.3.1.9). Catalysed by glucose-6-phosphate isomerase: N1030_15205.
3. D-Fructose 6-phosphate => D-Fructose 1,6-bisphosphate. ATP + D-Fructose 6-phosphate <=> ADP + D-Fructose 1,6-bisphosphate (R00756, EC 2.7.1.11). Catalysed by 6-phosphofructokinase 1: N1030_03445.
4. D-Fructose 1,6-bisphosphate <=> Glycerone phosphate + D-Glyceraldehyde 3-phosphate (R01068, EC 4.1.2.13). Catalysed by fructose-bisphosphate aldolase, class II: fba (N1030_03240); fructose-bisphosphate aldolase, class I: N1030_12070, N1030_15240; fructose-bisphosphate aldolase / 2-amino-3,7-dideoxy-D-threo-hept-6-ulosonate synthase: N1030_15290, N1030_15295.
5. Glycerone phosphate <=> D-Glyceraldehyde 3-phosphate. D-Glyceraldehyde 3-phosphate <=> Glycerone phosphate (R01015, EC 5.3.1.1). Catalysed by triosephosphate isomerase (TIM): tpiA (N1030_04820).
6. D-Glyceraldehyde 3-phosphate <=> 3-Phospho-D-glyceroyl phosphate. D-Glyceraldehyde 3-phosphate + Orthophosphate + NAD+ <=> 3-Phospho-D-glyceroyl phosphate + NADH + H+ (R01061, EC 1.2.1.12). Catalysed by glyceraldehyde 3-phosphate dehydrogenase (phosphorylating): gap (N1030_03235), N1030_03350, N1030_07340, gap (N1030_17170).
7. 3-Phospho-D-glyceroyl phosphate <=> 3-Phospho-D-glycerate. ATP + 3-Phospho-D-glycerate <=> ADP + 3-Phospho-D-glyceroyl phosphate (R01512, EC 2.7.2.3). Catalysed by phosphoglycerate kinase: N1030_08420.
8. 3-Phospho-D-glycerate <=> 2-Phospho-D-glycerate. 2-Phospho-D-glycerate <=> 3-Phospho-D-glycerate (R01518, EC 5.4.2.11, 5.4.2.12). Catalysed by 2,3-bisphosphoglycerate-dependent phosphoglycerate mutase: gpmA (N1030_16545); 2,3-bisphosphoglycerate-independent phosphoglycerate mutase: gpmI (N1030_04455).
9. 2-Phospho-D-glycerate <=> Phosphoenolpyruvate. 2-Phospho-D-glycerate <=> Phosphoenolpyruvate + H2O (R00658, EC 4.2.1.11). Catalysed by enolase 1/2/3: eno (N1030_00990), eno (N1030_14820).
10. Phosphoenolpyruvate => Pyruvate. ATP + Pyruvate <=> ADP + Phosphoenolpyruvate (R00200, EC 2.7.1.40). Catalysed by pyruvate kinase: pyk (N1030_00995), pyk (N1030_17080).

Further reactions:
  D-Fructose 1,6-bisphosphate => D-Fructose 6-phosphate. D-Fructose 1,6-bisphosphate + H2O <=> D-Fructose 6-phosphate + Orthophosphate (R00762, EC 3.1.3.11). Catalysed by fructose-1,6-bisphosphatase II: glpX (N1030_05985); fructose-1,6-bisphosphatase I: fbp (N1030_04650).
  Pyruvate <=> Acetyl-CoA. 2 Reduced ferredoxin + Acetyl-CoA + CO2 + 2 H+ <=> 2 Oxidized ferredoxin + Pyruvate + CoA (R01196, EC 1.2.7.1, 1.2.7.11). Catalysed by 2-oxoglutarate/2-oxoacid ferredoxin oxidoreductase subunit alpha: N1030_03535, N1030_05945, N1030_12280; 2-oxoglutarate/2-oxoacid ferredoxin oxidoreductase subunit beta: N1030_03540, N1030_05940, N1030_12285; pyruvate-ferredoxin/flavodoxin oxidoreductase: nifJ (N1030_14595).
  Enzyme N6-(dihydrolipoyl)lysine <=> Enzyme N6-(lipoyl)lysine. Enzyme N6-(dihydrolipoyl)lysine + NAD+ <=> Enzyme N6-(lipoyl)lysine + NADH + H+ (R07618, EC 1.8.1.4). Catalysed by dihydrolipoyl dehydrogenase: N1030_04060, lpdA (N1030_13515).
  beta-D-Glucose => beta-D-Glucose 6-phosphate. ATP + beta-D-Glucose <=> ADP + beta-D-Glucose 6-phosphate (R01600, EC 2.7.1.2). Catalysed by glucokinase: N1030_02930.
  alpha-D-Glucose 6-phosphate <=> beta-D-Glucose 6-phosphate (R02739, EC 5.3.1.9). Catalysed by glucose-6-phosphate isomerase: N1030_15205.
  alpha-D-Glucose 6-phosphate <=> beta-D-Fructose 6-phosphate (R02740, EC 5.3.1.9). Catalysed by glucose-6-phosphate isomerase: N1030_15205.
  Pyruvate <=> Phosphoenolpyruvate. ATP + Pyruvate + H2O <=> AMP + Phosphoenolpyruvate + Orthophosphate (R00199, EC 2.7.9.2). Catalysed by pyruvate, water dikinase: N1030_04590, N1030_10650, N1030_10765.
  Acetyl-CoA => Acetate. ATP + Acetate + CoA <=> ADP + Acetyl-CoA + Orthophosphate (R00229, EC 6.2.1.13). Catalysed by acetate---CoA ligase (ADP-forming): N1030_04140.
  Acetate => Acetyl-CoA. ATP + Acetate + CoA <=> AMP + Diphosphate + Acetyl-CoA (R00235, EC 6.2.1.1). Catalysed by acetyl-CoA synthetase: N1030_02080, acs (N1030_08365), acs (N1030_10710).
  Ethanol <=> Acetaldehyde. Ethanol + NAD+ <=> Acetaldehyde + NADH + H+ (R00754, EC 1.1.1.1). Catalysed by alcohol dehydrogenase: N1030_03930.
  D-Glucose 1-phosphate <=> alpha-D-Glucose 6-phosphate (R00959, EC 5.4.2.2). Catalysed by phosphoglucomutase: pgm (N1030_04085); phosphomannomutase / phosphoglucomutase: N1030_01180, N1030_10345.

Modules complete in this genome:
  Glycolysis, core module involving three-carbon compounds (M00002)
  Glycolysis (Embden-Meyerhof pathway), glucose => pyruvate (M00001)
  Pyruvate oxidation, pyruvate => acetyl-CoA (M00307)
